Organism: Halobacillus salinus. Proteins placed by automatic annotation (unreviewed entries).

Sub-pathway: 2-hydroxy-3-oxobutyl phosphate from D-ribulose 5-phosphate
Step 1 of 1: 3,4-dihydroxy-2-butanone-4-phosphate synthase (EC 4.1.99.12); GTP cyclohydrolase II (EC 3.5.4.25). Genes: ribBA (E4663_10900, A0A4Z0GZG2)
  D-ribulose 5-phosphate = (2S)-2-hydroxy-3-oxobutyl phosphate + formate + H(+) [RHEA:18457]
  GTP + 4 H2O = 2,5-diamino-6-hydroxy-4-(5-phosphoribosylamino)-pyrimidine + formate + 2 phosphate + 3 H(+) [RHEA:23704]

Sub-pathway: 5-amino-6-(D-ribitylamino)uracil from GTP
Step 2 of 4: diaminohydroxyphosphoribosylaminopyrimidine deaminase (EC 3.5.4.26); 5-amino-6-(5-phosphoribosylamino)uracil reductase (EC 1.1.1.193). Genes: ribD (E4663_10910, A0A4Z0GZ41)
  2,5-diamino-6-hydroxy-4-(5-phosphoribosylamino)-pyrimidine + H2O + H(+) = 5-amino-6-(5-phospho-D-ribosylamino)uracil + NH4(+) [RHEA:21868]
  5-amino-6-(5-phospho-D-ribitylamino)uracil + NADP(+) = 5-amino-6-(5-phospho-D-ribosylamino)uracil + NADPH + H(+) [RHEA:17845]

Sub-pathway: riboflavin from 2-hydroxy-3-oxobutyl phosphate and 5-amino-6-(D-ribitylamino)uracil
Step 1 of 2: 6,7-dimethyl-8-ribityllumazine synthase (EC 2.5.1.78). Genes: ribH (E4663_10895, A0A4Z0H0N5)
  (2S)-2-hydroxy-3-oxobutyl phosphate + 5-amino-6-(D-ribitylamino)uracil = 6,7-dimethyl-8-(1-D-ribityl)lumazine + phosphate + 2 H2O + H(+) [RHEA:26152]

Pathway: riboflavin biosynthesis (cofactor biosynthesis) in Halobacillus salinus.
